Fatty acid beta-oxidation in Aneurinibacillus migulanus

Class: Lipid metabolism. Proteins placed by automatic annotation (unreviewed entries).

Member: 3-hydroxyacyl-CoA dehydrogenase (EC 1.1.1.35). Genes: AF333_12405 (A0A0D1XSP3)
  a (3S)-3-hydroxyacyl-CoA + NAD(+) = a 3-oxoacyl-CoA + NADH + H(+) [RHEA:22432]
